m17
Organism: Danio rerio

Receptors in cell-cell communication lists:
1. cntfr: listed by ConnectomeDB2025; inferred from the human pair; PMID 16051226, 7810882, 8627290
2. cntfr+osmr: listed by CellChatDB; LIFR signalling; secreted signaling; KEGG: mmu04060
3. il6r: listed by ConnectomeDB2025; inferred from the human pair; PMID 12643274
4. il6st: listed by ConnectomeDB2025; inferred from the human pair; PMID 16051226
5. lifra: listed by ConnectomeDB2025; inferred from the human pair; PMID 16051226